Organism: Listeria fleischmannii 1991. Proteins placed by automatic annotation (unreviewed entries).

Sub-pathway: heme O from protoheme
Step 1 of 1: heme o synthase (EC 2.5.1.141). Genes: ctaB (X560_1372, A0A0J8GF83)
  heme b + (2E,6E)-farnesyl diphosphate + H2O = Fe(II)-heme o + diphosphate [RHEA:28070]

Pathway: heme O biosynthesis (porphyrin-containing compound metabolism) in Listeria fleischmannii 1991.
